Organism: Oxynema aestuarii AP17, genome GCF_012295525.1 (Cyanobacteriota); 4 of 12 orthologous groups of one pathway present.

- RlmL, 23S rRNA G2445 N2-methylase RlmL (COG0116; EC 2.1.1.173): HCG48_RS12845 (WP_168569518.1, 374 aa)
  guanosine(2445) in 23S rRNA + S-adenosyl-L-methionine = N(2)-methylguanosine(2445) in 23S rRNA + S-adenosyl-L-homocysteine + H(+)
- RlmN, 23S rRNA A2503 and tRNA A37 adenine C2-methylase RlmN (COG0820; EC 2.1.1.192): HCG48_RS17185 (WP_246260140.1, 346 aa)
  (1) adenosine(2503) in 23S rRNA + 2 reduced [2Fe-2S]-[ferredoxin] + 2 S-adenosyl-L-methionine = 2-methyladenosine(2503) in 23S rRNA + 5'-deoxyadenosine + L-methionine + 2 oxidized [2Fe-2S]-[ferredoxin] + S-adenosyl-L-homocysteine. (2) adenosine(37) in tRNA + 2 reduced [2Fe-2S]-[ferredoxin] + 2 S-adenosyl-L-methionine = 2-methyladenosine(37) in tRNA + 5'-deoxyadenosine + L-methionine + 2 oxidized [2Fe-2S]-[ferredoxin] + S-adenosyl-L-homocysteine
- RluA, 23S rRNA- or tRNA-specific pseudouridine synthase RluA (COG0564; EC 5.4.99.28;EC 5.4.99.29): HCG48_RS10655 (WP_168569145.1, 326 aa)
  uridine(32) in tRNA = pseudouridine(32) in tRNA; uridine(746) in 23S rRNA = pseudouridine(746) in 23S rRNA
- MrnC, 23S rRNA maturation mini-RNase III (COG1939; EC 3.1.26.-): HCG48_RS12275 (WP_168569418.1, 154 aa)
Not found in this genome: RlmE (COG0293), RlmF (COG3129), RlmH (COG1576), RlmJ (COG2961), RlmK (COG1092), RlmM (COG2933), RlhA (COG0826), YhaM (COG3481)

Pathway or system: 23S rRNA modification.
